AGORA2 Parabacteroides distasonis ERR1022281: Heme synthesis
Organism: Parabacteroides distasonis ERR1022281
4 reactions.
Reactions are grouped by the subsystem they have in other AGORA2 strains.

- L-Glutamate 1-semialdehyde ⇌ 5-Amino-4-oxopentanoate in the cytoplasm. glutamate-1-semialdehyde aminotransferase (EC 5.4.3.8), no gene assigned.
- 2 5-Amino-4-oxopentanoate → 2 H2O + H+ + Porphobilinogen in the cytoplasm. Porphobilinogen Synthase (EC 4.2.1.24), no gene assigned.
- H2O + 4 Porphobilinogen → Hydroxymethylbilane + 4 Ammonium in the cytoplasm. Hydroxymethylbilane Synthase (EC 2.5.1.61, 4.3.1.8), no gene assigned.
- Hydroxymethylbilane → H2O + Uroporphyrinogen III in the cytoplasm. Uroporphyrinogen-Iii Synthase (EC 4.2.1.75), no gene assigned.